Organism: Solanum tuberosum
Source: MapMan bin assignment (PLAZA 5.0)

Genes assigned to this bin (2):
- LOC102589678 (carbamoyl-phosphate synthase small chain, chloroplastic-like)
- LOC102604705 (carbamoyl-phosphate synthase small chain, chloroplastic-like)

MapMan bin: Nucleotide metabolism > pyrimidines > de novo biosynthesis > carbamoyl phosphate synthetase heterodimer > small subunit
Identifier: 6.2.1.1.2
Parent bin: Nucleotide metabolism > pyrimidines > de novo biosynthesis > carbamoyl phosphate synthetase heterodimer
